# Glycolysis / Gluconeogenesis - Aquincola tertiaricarbonis
KEGG pathway ater00010
Organism: Aquincola tertiaricarbonis (Prokaryotes > Bacteria > Betaproteobacteria > Aquincola)
Derived from the reference map by orthology, which does not show that the pathway is active here.
Class: Metabolism > Carbohydrate metabolism

[Gluconeogenesis, oxaloacetate => fructose-6P (module M00003, complete in this genome)]
1) Oxaloacetate => Phosphoenolpyruvate. GTP + Oxaloacetate <=> GDP + Phosphoenolpyruvate + CO2 (R00431, EC 4.1.1.32). Catalysed by phosphoenolpyruvate carboxykinase (GTP): MW290_14755. Alternatively: ITP + Oxaloacetate <=> IDP + Phosphoenolpyruvate + CO2 (R00726, EC 4.1.1.32). Catalysed by phosphoenolpyruvate carboxykinase (GTP): MW290_14755.
2) Phosphoenolpyruvate <=> 2-Phospho-D-glycerate. 2-Phospho-D-glycerate <=> Phosphoenolpyruvate + H2O (R00658, EC 4.2.1.11). Catalysed by enolase 1/2/3: eno (MW290_22420).
3) 2-Phospho-D-glycerate <=> 3-Phospho-D-glycerate (R01518, EC 5.4.2.11). Catalysed by 2,3-bisphosphoglycerate-dependent phosphoglycerate mutase: gpmA (MW290_27630); 2,3-bisphosphoglycerate-dependent phosphoglycerate mutase: MW290_16100, MW290_29640.
4) 3-Phospho-D-glycerate <=> 3-Phospho-D-glyceroyl phosphate. ATP + 3-Phospho-D-glycerate <=> ADP + 3-Phospho-D-glyceroyl phosphate (R01512, EC 2.7.2.3). Catalysed by phosphoglycerate kinase: MW290_30325.
5) 3-Phospho-D-glyceroyl phosphate <=> D-Glyceraldehyde 3-phosphate. D-Glyceraldehyde 3-phosphate + Orthophosphate + NAD+ <=> 3-Phospho-D-glyceroyl phosphate + NADH + H+ (R01061, EC 1.2.1.12). Catalysed by glyceraldehyde 3-phosphate dehydrogenase (phosphorylating): gap (MW290_15765).
6) D-Glyceraldehyde 3-phosphate <=> Glycerone phosphate (R01015, EC 5.3.1.1). Catalysed by triosephosphate isomerase (TIM): tpiA (MW290_09840).
7) Glycerone phosphate + D-Glyceraldehyde 3-phosphate <=> D-Fructose 1,6-bisphosphate. D-Fructose 1,6-bisphosphate <=> Glycerone phosphate + D-Glyceraldehyde 3-phosphate (R01068, EC 4.1.2.13). Catalysed by fructose-bisphosphate aldolase, class II: fba (MW290_06750), fba (MW290_30305).
8) D-Fructose 1,6-bisphosphate => D-Fructose 6-phosphate. D-Fructose 1,6-bisphosphate + H2O <=> D-Fructose 6-phosphate + Orthophosphate (R00762, EC 3.1.3.11). Catalysed by fructose-1,6-bisphosphatase I / sedoheptulose-1,7-bisphosphatase: MW290_06765; fructose-1,6-bisphosphatase I: MW290_20040.

[Pyruvate oxidation, pyruvate => acetyl-CoA (module M00307, complete in this genome)]
1) Pyruvate + Thiamin diphosphate => 2-(alpha-Hydroxyethyl)thiamine diphosphate. Pyruvate + Thiamin diphosphate <=> 2-(alpha-Hydroxyethyl)thiamine diphosphate + CO2 (R00014, EC 1.2.4.1). Catalysed by pyruvate dehydrogenase E1 component: aceE (MW290_04420), mdeB (MW290_06300), aceE (MW290_19515).
2) 2-(alpha-Hydroxyethyl)thiamine diphosphate + Enzyme N6-(lipoyl)lysine <=> [Dihydrolipoyllysine-residue acetyltransferase] S-acetyldihydrolipoyllysine + Thiamin diphosphate (R03270, EC 1.2.4.1). Catalysed by pyruvate dehydrogenase E1 component: aceE, mdeB.
3) [Dihydrolipoyllysine-residue acetyltransferase] S-acetyldihydrolipoyllysine <=> Acetyl-CoA + Enzyme N6-(dihydrolipoyl)lysine. Acetyl-CoA + Enzyme N6-(dihydrolipoyl)lysine <=> CoA + [Dihydrolipoyllysine-residue acetyltransferase] S-acetyldihydrolipoyllysine (R02569, EC 2.3.1.12). Catalysed by pyruvate dehydrogenase E2 component (dihydrolipoyllysine-residue acetyltransferase): aceF (MW290_04415), aceF (MW290_19520).
  Alternative to steps 1-3: Pyruvate => Acetyl-CoA. Pyruvate + CoA + NAD+ <=> Acetyl-CoA + CO2 + NADH + H+ (R00209, EC 1.2.1.104). Catalysed by pyruvate dehydrogenase E1 component: aceE, mdeB; dihydrolipoyl dehydrogenase: lpdA (MW290_04410), lpdA (MW290_19525), lpdA (MW290_24355); pyruvate dehydrogenase E2 component (dihydrolipoyllysine-residue acetyltransferase): aceF.
4) Enzyme N6-(dihydrolipoyl)lysine <=> Enzyme N6-(lipoyl)lysine. Enzyme N6-(dihydrolipoyl)lysine + NAD+ <=> Enzyme N6-(lipoyl)lysine + NADH + H+ (R07618, EC 1.8.1.4). Catalysed by dihydrolipoyl dehydrogenase: lpdA.

[Glycolysis (Embden-Meyerhof pathway), glucose => pyruvate (module M00001, partly present)]
1) alpha-D-Glucose => alpha-D-Glucose 6-phosphate. ATP + alpha-D-Glucose <=> ADP + alpha-D-Glucose 6-phosphate (R01786, EC 2.7.1.2). Catalysed by glucokinase: MW290_07140, glk (MW290_12965).
2) alpha-D-Glucose 6-phosphate <=> D-Fructose 6-phosphate (R13199, EC 5.3.1.9). Catalysed by glucose-6-phosphate isomerase: pgi (MW290_16920).
3) D-Fructose 6-phosphate => D-Fructose 1,6-bisphosphate. Reaction R00756 or R05805. No gene is listed for this step.
4) D-Fructose 1,6-bisphosphate <=> Glycerone phosphate + D-Glyceraldehyde 3-phosphate. Reaction R01068 (fba), as in step 7 of module M00003.
5) Glycerone phosphate <=> D-Glyceraldehyde 3-phosphate. Reaction R01015 (tpiA), as in step 6 of module M00003.
6) D-Glyceraldehyde 3-phosphate <=> 3-Phospho-D-glyceroyl phosphate. Reaction R01061 (gap), as in step 5 of module M00003.
7) 3-Phospho-D-glyceroyl phosphate <=> 3-Phospho-D-glycerate. Reaction R01512 (MW290_30325), as in step 4 of module M00003.
8) 3-Phospho-D-glycerate <=> 2-Phospho-D-glycerate. Reaction R01518 (gpmA, MW290_16100, MW290_29640), as in step 3 of module M00003.
9) 2-Phospho-D-glycerate <=> Phosphoenolpyruvate. Reaction R00658 (eno), as in step 2 of module M00003.
10) Phosphoenolpyruvate => Pyruvate. ATP + Pyruvate <=> ADP + Phosphoenolpyruvate (R00200, EC 2.7.1.40). Catalysed by pyruvate kinase: pyk (MW290_30315).

[Further reactions]
  alpha-D-Glucose <=> beta-D-Glucose (R01602, EC 5.1.3.3). Catalysed by aldose 1-epimerase: MW290_14170, MW290_31015.
  beta-D-Glucose => beta-D-Glucose 6-phosphate. ATP + beta-D-Glucose <=> ADP + beta-D-Glucose 6-phosphate (R01600, EC 2.7.1.2). Catalysed by glucokinase: MW290_07140, glk.
  alpha-D-Glucose 6-phosphate <=> beta-D-Glucose 6-phosphate (R02739, EC 5.3.1.9). Catalysed by glucose-6-phosphate isomerase: pgi.
  alpha-D-Glucose 6-phosphate <=> beta-D-Fructose 6-phosphate (R02740, EC 5.3.1.9). Catalysed by glucose-6-phosphate isomerase: pgi.
  Pyruvate <=> Phosphoenolpyruvate. ATP + Pyruvate + H2O <=> AMP + Phosphoenolpyruvate + Orthophosphate (R00199, EC 2.7.9.2). Catalysed by pyruvate, water dikinase: ppsA (MW290_24120).
  Acetate => Acetyl-CoA. ATP + Acetate + CoA <=> AMP + Diphosphate + Acetyl-CoA (R00235, EC 6.2.1.1). Catalysed by acetyl-CoA synthetase: MW290_20070, acs (MW290_26365).
  Acetaldehyde <=> Acetate. Acetaldehyde + NAD+ + H2O <=> Acetate + NADH + H+ (R00710, EC 1.2.1.3). Catalysed by aldehyde dehydrogenase (NAD+): MW290_21405, MW290_23280; alcohol / (R,R)-butanediol / aldehyde dehydrogenase: MW290_09770.
  Acetaldehyde <=> Acetate. Acetaldehyde + NADP+ + H2O <=> Acetate + NADPH + H+ (R00711, EC 1.2.1.-). Catalysed by aldehyde dehydrogenase: MW290_12335.
  Ethanol <=> Acetaldehyde. Ethanol + NAD+ <=> Acetaldehyde + NADH + H+ (R00754, EC 1.1.1.1). Catalysed by S-(hydroxymethyl)glutathione dehydrogenase / alcohol dehydrogenase: MW290_31125; alcohol / (R,R)-butanediol / aldehyde dehydrogenase: MW290_09770.
  D-Glucose 1-phosphate <=> alpha-D-Glucose 6-phosphate (R00959, EC 5.4.2.2). Catalysed by phosphoglucomutase: MW290_26990.
  Ethanol <=> Acetaldehyde. Ethanol + 2 Ferricytochrome c <=> 2 Ferrocytochrome c + Acetaldehyde + 2 H+ (R05198, EC 1.1.2.8). Catalysed by alcohol dehydrogenase (cytochrome c): MW290_10915, MW290_12840.

[Modules complete in this genome]
  Glycolysis, core module involving three-carbon compounds (M00002)
  Gluconeogenesis, oxaloacetate => fructose-6P (M00003)
  Pyruvate oxidation, pyruvate => acetyl-CoA (M00307)
